Organism: Pseudarthrobacter psychrotolerans. Proteins placed by automatic annotation (unreviewed entries).

Member. Genes: GU243_05430 (A0A6P1NJR7)
  a CDP-1,2-diacyl-sn-glycerol + 1D-myo-inositol 3-phosphate = a 1,2-diacyl-sn-glycero-3-phospho-(1D-myo-inositol-3-phosphate) + CMP + H(+) [RHEA:60504]
  1,2-di-(9Z-octadecenoyl)-sn-glycero-3-cytidine-5'-diphosphate + 1D-myo-inositol 3-phosphate = 1,2-di-(9Z-octadecenoyl)-sn-glycero-3-phospho-(1D-myo-inositol-3-phosphate) + CMP + H(+) [RHEA:61216]

Pathway: phosphatidylinositol phosphate biosynthesis (phospholipid metabolism) in Pseudarthrobacter psychrotolerans.
